Oxidative phosphorylation in Anopheles nuneztovari

Class: Energy metabolism. Proteins placed by automatic annotation (unreviewed entries).

Member: cytochrome-c oxidase (EC 7.1.1.9). Genes: COI (E9MWI1)
  4 Fe(II)-[cytochrome c] + O2 + 8 H(+)(in) = 4 Fe(III)-[cytochrome c] + 2 H2O + 4 H(+)(out) [RHEA:11436]
